MOB1A: predicted functional interactions
Reactome functional interaction network. Organism: Homo sapiens.

MOB1A has a predicted functional interaction (classifier score) with MOB1B (0.94).